# RNA biosynthesis > transcriptional regulation > bZIP  transcription factor superfamily > TGA transcription factor activity > transcription factor (TGA)

Organism: Anthoceros agrestis
Source: MapMan bin assignment (PLAZA 5.0)

Genes assigned to this bin (1):
- AagrBONN_evm.TU.Sc2ySwM_344.1286

Identifier: 15.5.4.4.1
Parent bin: RNA biosynthesis > transcriptional regulation > bZIP  transcription factor superfamily > TGA transcription factor activity
